Pathway: Protein processing in endoplasmic reticulum - Acidiferrobacter sp. SPIII_3
KEGG pathway acii04141
Organism: Acidiferrobacter sp. SPIII_3 (Prokaryotes > Bacteria > other Gammaproteobacteria > Acidiferrobacter)
The steps and any description are KEGG's general ones. This genome's genes are matched to them by orthology.
Class: Genetic Information Processing > Folding, sorting and degradation

Genes:
C4901_05760: molecular chaperone HtpG [K04079]
C4901_02345: heat-shock protein Hsp20 [K13993]
